UMP biosynthesis via de novo pathway in Volvox carteri f. nagariensis

Class: Pyrimidine metabolism. Proteins placed by automatic annotation (unreviewed entries).

Sub-pathway: (S)-dihydroorotate from bicarbonate
Step 1 of 3: carbamoyl-phosphate synthase (ammonia) (EC 6.3.4.16). Genes: VOLCADRAFT_77870 (D8UHV7)
  hydrogencarbonate + NH4(+) + 2 ATP = carbamoyl phosphate + 2 ADP + phosphate + 2 H(+) [RHEA:18029]
Step 2 of 3: aspartate carbamoyltransferase (EC 2.1.3.2). Genes: VOLCADRAFT_102225 (D8U894)
  carbamoyl phosphate + L-aspartate = N-carbamoyl-L-aspartate + phosphate + H(+) [RHEA:20013]

Sub-pathway: UMP from orotate
Step 2 of 2: orotidine-5'-phosphate decarboxylase (EC 4.1.1.23); orotate phosphoribosyltransferase (EC 2.4.2.10). Genes: VOLCADRAFT_80294 (D8TQF5)
  orotidine 5'-phosphate + H(+) = UMP + CO2 [RHEA:11596]
  orotidine 5'-phosphate + diphosphate = orotate + 5-phospho-alpha-D-ribose 1-diphosphate [RHEA:10380]

Not placed at a step:
Other members. Genes: VOLCADRAFT_120698 (D8TRK4)
